Pathway: Alanine, aspartate and glutamate metabolism - Auritidibacter sp. NML130574
KEGG pathway aul00250
Organism: Auritidibacter sp. NML130574 (Prokaryotes > Bacteria > Actinomycetota > Auritidibacter)
Genes are placed on KEGG's reference pathway by orthology. The organism may not use every step.
Only part of this genome's gene assignments is listed here.
Class: Metabolism > Amino acid metabolism

GABA (gamma-Aminobutyrate) shunt (module M00027, partly present):
1. L-Glutamate => 4-Aminobutanoate. Reaction R00261.
2. 4-Aminobutanoate <=> Succinate semialdehyde. 4-Aminobutanoate + 2-Oxoglutarate <=> Succinate semialdehyde + L-Glutamate (R01648, EC 2.6.1.19). Catalysed by 4-aminobutyrate aminotransferase / (S)-3-amino-2-methylpropionate transaminase / 5-aminovalerate transaminase: gabT (DCC27_008665).
3. Succinate semialdehyde => Succinate. Succinate semialdehyde + NAD+ + H2O <=> Succinate + NADH + H+ (R00713, EC 1.2.1.16). Catalysed by succinate-semialdehyde dehydrogenase / glutarate-semialdehyde dehydrogenase: DCC27_007700, DCC27_007985. Alternatively: Succinate semialdehyde + NADP+ + H2O <=> Succinate + NADPH + H+ (R00714, EC 1.2.1.16, 1.2.1.79). Catalysed by succinate-semialdehyde dehydrogenase / glutarate-semialdehyde dehydrogenase: DCC27_007700, DCC27_007985.

Further reactions:
  L-Glutamate <=> Ammonia + 2-Oxoglutarate. L-Glutamate + NAD+ + H2O <=> 2-Oxoglutarate + Ammonia + NADH + H+ (R00243, EC 1.4.1.2). Catalysed by glutamate dehydrogenase: DCC27_001360.
  L-Glutamate <=> Ammonia + 2-Oxoglutarate. L-Glutamate + NADP+ + H2O <=> 2-Oxoglutarate + Ammonia + NADPH + H+ (R00248, EC 1.4.1.4). Catalysed by glutamate dehydrogenase (NADP+): DCC27_006965.
  L-Glutamate => L-Glutamine. ATP + L-Glutamate + Ammonia <=> ADP + Orthophosphate + L-Glutamine (R00253, EC 6.3.1.2). Catalysed by glutamine synthetase: glnA (DCC27_004530), glnA (DCC27_004545).
  L-Glutamine => Ammonia + L-Glutamate. L-Glutamine + H2O <=> L-Glutamate + Ammonia (R00256, EC 3.5.1.2, 6.3.5.5). Catalysed by glutaminase: glsA (DCC27_006930); carbamoyl-phosphate synthase large subunit: DCC27_004095; carbamoyl-phosphate synthase small subunit: DCC27_004100; phosphoribosylformylglycinamidine synthase subunit PurQ / glutaminase: purQ (DCC27_008375).
  L-Glutamine => Carbamoyl phosphate. 2 ATP + L-Glutamine + HCO3- + H2O <=> 2 ADP + Orthophosphate + L-Glutamate + Carbamoyl phosphate (R00575, EC 6.3.5.5). Catalysed by carbamoyl-phosphate synthase large subunit: DCC27_004095; carbamoyl-phosphate synthase small subunit: DCC27_004100.
  L-Glutamine => D-Glucosamine 6-phosphate. L-Glutamine + D-Fructose 6-phosphate <=> L-Glutamate + D-Glucosamine 6-phosphate (R00768, EC 2.6.1.16). Catalysed by glutamine---fructose-6-phosphate transaminase (isomerizing): glmS (DCC27_000525).
  L-Glutamine => 5-Phosphoribosylamine. 5-Phosphoribosylamine + Diphosphate + L-Glutamate <=> L-Glutamine + 5-Phospho-alpha-D-ribose 1-diphosphate + H2O (R01072, EC 2.4.2.14). Catalysed by amidophosphoribosyltransferase: DCC27_006050.
  (S)-1-Pyrroline-5-carboxylate <=> L-Glutamate. (S)-1-Pyrroline-5-carboxylate + NAD+ + 2 H2O <=> L-Glutamate + NADH + H+ (R00707, EC 1.2.1.88). Catalysed by RHH-type transcriptional regulator, proline utilization regulon repressor / proline dehydrogenase / delta 1-pyrroline-5-carboxylate dehydrogenase: DCC27_011260, DCC27_011325.
  (S)-1-Pyrroline-5-carboxylate <=> L-Glutamate. (S)-1-Pyrroline-5-carboxylate + NADP+ + 2 H2O <=> L-Glutamate + NADPH + H+ (R00708, EC 1.2.1.88). Catalysed by RHH-type transcriptional regulator, proline utilization regulon repressor / proline dehydrogenase / delta 1-pyrroline-5-carboxylate dehydrogenase: DCC27_011260, DCC27_011325.
  L-Alanine <=> Pyruvate. L-Alanine + 2-Oxoglutarate <=> Pyruvate + L-Glutamate (R00258, EC 2.6.1.2). Catalysed by alanine-synthesizing transaminase: DCC27_000750.
  L-Aspartate <=> Oxaloacetate. L-Aspartate + 2-Oxoglutarate <=> Oxaloacetate + L-Glutamate (R00355, EC 2.6.1.1). Catalysed by aspartate aminotransferase: DCC27_000230.
  L-Asparagine => L-Aspartate. L-Asparagine + H2O <=> L-Aspartate + Ammonia (R00485, EC 3.5.1.1). Catalysed by L-asparaginase: DCC27_011440.
  L-Aspartate => N6-(1,2-Dicarboxyethyl)-AMP. GTP + IMP + L-Aspartate <=> GDP + Orthophosphate + N6-(1,2-Dicarboxyethyl)-AMP (R01135, EC 6.3.4.4). Catalysed by adenylosuccinate synthase: DCC27_008060.
  N6-(1,2-Dicarboxyethyl)-AMP => Fumarate. N6-(1,2-Dicarboxyethyl)-AMP <=> Fumarate + AMP (R01083, EC 4.3.2.2). Catalysed by adenylosuccinate lyase: DCC27_010955.
  L-Aspartate => N-Carbamoyl-L-aspartate. Carbamoyl phosphate + L-Aspartate <=> Orthophosphate + N-Carbamoyl-L-aspartate (R01397, EC 2.1.3.2). Catalysed by aspartate carbamoyltransferase catalytic subunit: DCC27_004115.
  L-Aspartate => N-(L-Arginino)succinate. ATP + L-Citrulline + L-Aspartate <=> AMP + Diphosphate + N-(L-Arginino)succinate (R01954, EC 6.3.4.5). Catalysed by argininosuccinate synthase: DCC27_011040.
  N-(L-Arginino)succinate => Fumarate. N-(L-Arginino)succinate <=> Fumarate + L-Arginine (R01086, EC 4.3.2.1). Catalysed by argininosuccinate lyase: argH (DCC27_004885), DCC27_006100.
